Folate Metabolism in Sulfitobacter noctilucicola NB 77
Subsystem of EMBL GEMs Sulfitobacter noctilucicola NB 77, a genome-scale metabolic model of Sulfitobacter noctilucicola NB 77. It holds 12 reactions and 12 genes.
The model file names no subsystems; reactions are grouped by the subsystem or pathway that their identifiers have in BiGG, VMH, KEGG or MetaCyc, so a group may be only a fragment of its pathway.

1. Formate-tetrahydrofolate ligase, EC 6.3.4.3
   ATP + Formate + 5,6,7,8-Tetrahydrofolate -> 10-Formyltetrahydrofolate + ADP + Phosphate  (cytosol)
   Genes: WP_025056199.1

2. Methenyltetrahydrofolate cyclohydrolase, EC 3.5.4.9
   H2O + 5,10-Methenyltetrahydrofolate <-> 10-Formyltetrahydrofolate + H+  (cytosol)
   Genes: WP_025056199.1 or WP_025056200.1

3. Glycolaldehyde dehydrogenase, EC 1.2.1.21
   Glycolaldehyde + H2O + Nicotinamide adenine dinucleotide -> Glycolate + 2 H+ + Nicotinamide adenine dinucleotide - reduced  (cytosol)
   Genes: WP_025055613.1 or WP_025055793.1

4. 2-amino-4-hydroxy-6-hydroxymethyldihydropteridine diphosphokinase
   ATP + 2 Amino 4 hydroxy 6 hydroxymethyl 7 8 dihydropteridine -> AMP + H+ + 2 Amino 4 hydroxy 6 hydroxymethyl 7 8 dihydropteridine diphosphate  (cytosol)
   Genes: WP_025054771.1

5. Dihydropteroate synthase, EC 2.5.1.15
   4-Aminobenzoate + 2 Amino 4 hydroxy 6 hydroxymethyl 7 8 dihydropteridine diphosphate -> Dihydropteroate + Diphosphate  (cytosol)
   Genes: WP_025054771.1 or WP_025056897.1

6. Methylenetetrahydrofolate dehydrogenase (NADP), EC 1.5.1.5
   5,10-Methylenetetrahydrofolate + Nicotinamide adenine dinucleotide phosphate <-> 5,10-Methenyltetrahydrofolate + Nicotinamide adenine dinucleotide phosphate - reduced  (cytosol)
   Genes: WP_025056200.1

7. Tetrahydrofolate aminomethyltransferase, EC 2.1.2.10
   H2O + 5,10-Methenyltetrahydrofolate -> 5-Formyltetrahydrofolate + H+  (cytosol)
   Genes: WP_025054467.1

8. Aminomethyltransferase, EC 2.1.2.10
   5-Formyltetrahydrofolate + H+ -> H2O + 5,10-Methenyltetrahydrofolate  (cytosol)
   Genes: WP_025055586.1 or WP_025056021.1 or WP_025056688.1

9. 5 formethyltetrahydrofolate cyclo ligase, EC 6.3.3.2
   5-Formyltetrahydrofolate + ATP -> ADP + 5,10-Methenyltetrahydrofolate + Phosphate  (cytosol)
   Genes: WP_025056688.1

10. Methylenetetrahydrofolate dehydrogenase  NAD, EC 1.5.1.15
   5,10-Methylenetetrahydrofolate + Nicotinamide adenine dinucleotide -> 5,10-Methenyltetrahydrofolate + Nicotinamide adenine dinucleotide - reduced  (cytosol)
   Genes: WP_025054561.1

11. 5,10-methylenetetrahydrofolate reductase (NADH), EC 1.5.1.20
   2 H+ + 5,10-Methylenetetrahydrofolate + Nicotinamide adenine dinucleotide - reduced -> 5-Methyltetrahydrofolate + Nicotinamide adenine dinucleotide  (cytosol)
   Genes: WP_025056302.1

12. 5,10-methylenetetrahydrofolate reductase (NADH), EC 1.5.1.20
   H+ + 5,10-Methylenetetrahydrofolate + Nicotinamide adenine dinucleotide - reduced -> 5-Methyltetrahydrofolate + Nicotinamide adenine dinucleotide  (cytosol)
   Genes: WP_025056302.1

Genes: WP_025054771.1, WP_025056897.1, WP_025055586.1, WP_025056021.1, WP_025056688.1, WP_025056199.1, WP_025055613.1, WP_025055793.1, WP_025056200.1, WP_025054561.1, WP_025056302.1, WP_025054467.1